Peptidoglycan biosynthesis - Pseudomonas azotoformans
KEGG pathway pazo00550
Organism: Pseudomonas azotoformans (Prokaryotes > Bacteria > other Gammaproteobacteria > Pseudomonas)
Derived from the reference map by orthology, which does not show that the pathway is active here.
Class: Metabolism > Glycan biosynthesis and metabolism

Peptidoglycan is a macromolecule made of long aminosugar strands cross-linked by short peptides. It forms the cell wall in bacteria surrounding the cytoplasmic membrane. The glycan strands are typically comprised of repeating N-acetylglucosamine (GlcNAc) and N-acetylmuramic acid (MurNAc) disaccharides. Each MurNAc is linked to a peptide of three to five amino acid residues. Disaccharide subunits are first assembled on the cytoplasmic side of the bacterial membrane on a polyisoprenoid anchor (lipid I and II). Polymerization of disaccharide subunits by transglycosylases and cross-linking of glycan strands by transpeptidases occur on the other side of the membrane. Bacterial cell wall biosynthesis inhibitors form a major class of antibiotics.

Reactions
  UDP-N-acetyl-alpha-D-glucosamine => UDP-N-acetyl-3-(1-carboxyvinyl)-D-glucosamine. Phosphoenolpyruvate + UDP-N-acetyl-alpha-D-glucosamine <=> UDP-N-acetyl-3-(1-carboxyvinyl)-D-glucosamine + Orthophosphate (R00660, EC 2.5.1.7). Catalysed by UDP-N-acetylglucosamine 1-carboxyvinyltransferase: AYR47_11780.
  UDP-N-acetyl-3-(1-carboxyvinyl)-D-glucosamine => UDP-N-acetylmuramate. UDP-N-acetylmuramate + NAD+ <=> UDP-N-acetyl-3-(1-carboxyvinyl)-D-glucosamine + NADH + H+ (R03191, EC 1.3.1.98). Catalysed by UDP-N-acetylmuramate dehydrogenase: AYR47_25355.
  UDP-N-acetylmuramate => UDP-N-acetylmuramoyl-L-alanine. ATP + UDP-N-acetylmuramate + L-Alanine <=> ADP + Orthophosphate + UDP-N-acetylmuramoyl-L-alanine (R03193, EC 6.3.2.8). Catalysed by UDP-N-acetylmuramate--alanine ligase: murC (AYR47_12020).
  UDP-N-acetylmuramoyl-L-alanine => UDP-N-acetylmuramoyl-L-alanyl-D-glutamate. ATP + UDP-N-acetylmuramoyl-L-alanine + D-Glutamate <=> ADP + Orthophosphate + UDP-N-acetylmuramoyl-L-alanyl-D-glutamate (R02783, EC 6.3.2.9). Catalysed by UDP-N-acetylmuramoylalanine--D-glutamate ligase: murD (AYR47_12005).
  UDPMurNAc(oyl-L-Ala-D-gamma-Glu-L-Lys-D-Ala-D-Ala) + di-trans,poly-cis-Undecaprenyl phosphate => MurAc(oyl-L-Ala-D-gamma-Glu-L-Lys-D-Ala-D-Ala)-diphospho-undecaprenol. UDPMurNAc(oyl-L-Ala-D-gamma-Glu-L-Lys-D-Ala-D-Ala) + di-trans,poly-cis-Undecaprenyl phosphate <=> UMP + MurAc(oyl-L-Ala-D-gamma-Glu-L-Lys-D-Ala-D-Ala)-diphospho-undecaprenol (R05629, EC 2.7.8.13). Catalysed by phospho-N-acetylmuramoyl-pentapeptide-transferase: AYR47_12000.
  MurAc(oyl-L-Ala-D-gamma-Glu-L-Lys-D-Ala-D-Ala)-diphospho-undecaprenol => Undecaprenyl-diphospho-N-acetylmuramoyl-(N-acetylglucosamine)-L-alanyl-gamma-D-glutamyl-L-lysyl-D-alanyl-D-alanine. MurAc(oyl-L-Ala-D-gamma-Glu-L-Lys-D-Ala-D-Ala)-diphospho-undecaprenol + UDP-N-acetyl-alpha-D-glucosamine <=> Undecaprenyl-diphospho-N-acetylmuramoyl-(N-acetylglucosamine)-L-alanyl-gamma-D-glutamyl-L-lysyl-D-alanyl-D-alanine + UDP (R05662, EC 2.4.1.227). Catalysed by UDP-N-acetylglucosamine--N-acetylmuramyl-(pentapeptide) pyrophosphoryl-undecaprenol N-acetylglucosamine transferase: murG (AYR47_12015).
  UDP-N-acetylmuramoyl-L-alanyl-D-glutamate => UDP-N-acetylmuramoyl-L-alanyl-gamma-D-glutamyl-meso-2,6-diaminopimelate. ATP + UDP-N-acetylmuramoyl-L-alanyl-D-glutamate + meso-2,6-Diaminoheptanedioate <=> ADP + Orthophosphate + UDP-N-acetylmuramoyl-L-alanyl-gamma-D-glutamyl-meso-2,6-diaminopimelate (R02788, EC 6.3.2.13). Catalysed by UDP-N-acetylmuramoyl-L-alanyl-D-glutamate--2,6-diaminopimelate ligase: AYR47_11990.
  UDP-N-acetylmuramoyl-L-alanyl-D-glutamyl-6-carboxy-L-lysyl-D-alanyl-D-alanine + di-trans,poly-cis-Undecaprenyl phosphate => Undecaprenyl-diphospho-N-acetylmuramoyl-L-alanyl-D-glutamyl-meso-2,6-diaminopimeloyl-D-alanyl-D-alanine. UDP-N-acetylmuramoyl-L-alanyl-D-glutamyl-6-carboxy-L-lysyl-D-alanyl-D-alanine + di-trans,poly-cis-Undecaprenyl phosphate <=> UMP + Undecaprenyl-diphospho-N-acetylmuramoyl-L-alanyl-D-glutamyl-meso-2,6-diaminopimeloyl-D-alanyl-D-alanine (R05630, EC 2.7.8.13). Catalysed by phospho-N-acetylmuramoyl-pentapeptide-transferase: AYR47_12000.
  Undecaprenyl-diphospho-N-acetylmuramoyl-L-alanyl-D-glutamyl-meso-2,6-diaminopimeloyl-D-alanyl-D-alanine => Undecaprenyl-diphospho-N-acetylmuramoyl-(N-acetylglucosamine)-L-alanyl-D-glutamyl-meso-2,6-diaminopimeloyl-D-alanyl-D-alanine. Undecaprenyl-diphospho-N-acetylmuramoyl-L-alanyl-D-glutamyl-meso-2,6-diaminopimeloyl-D-alanyl-D-alanine + UDP-N-acetyl-alpha-D-glucosamine <=> Undecaprenyl-diphospho-N-acetylmuramoyl-(N-acetylglucosamine)-L-alanyl-D-glutamyl-meso-2,6-diaminopimeloyl-D-alanyl-D-alanine + UDP (R05032, EC 2.4.1.227). Catalysed by UDP-N-acetylglucosamine--N-acetylmuramyl-(pentapeptide) pyrophosphoryl-undecaprenol N-acetylglucosamine transferase: murG.
  UDP-N-acetyl-3-(1-carboxyvinyl)-D-glucosamine => UDP-N-acetylmuramate. UDP-N-acetylmuramate + NADP+ <=> UDP-N-acetyl-3-(1-carboxyvinyl)-D-glucosamine + NADPH + H+ (R03192, EC 1.3.1.98). Catalysed by UDP-N-acetylmuramate dehydrogenase: AYR47_25355.
  D-Alanine <=> D-Alanyl-D-alanine. ATP + 2 D-Alanine <=> ADP + Orthophosphate + D-Alanyl-D-alanine (R01150, EC 6.3.2.4). Catalysed by D-alanine-D-alanine ligase: AYR47_10770, AYR47_12025.
  trans,trans-Farnesyl diphosphate => di-trans,poly-cis-Undecaprenyl diphosphate. trans,trans-Farnesyl diphosphate + 8 Isopentenyl diphosphate <=> di-trans,poly-cis-Undecaprenyl diphosphate + 8 Diphosphate (R06447, EC 2.5.1.31). Catalysed by undecaprenyl diphosphate synthase: AYR47_13575.
  di-trans,poly-cis-Undecaprenyl diphosphate => di-trans,poly-cis-Undecaprenyl phosphate. di-trans,poly-cis-Undecaprenyl diphosphate + H2O <=> di-trans,poly-cis-Undecaprenyl phosphate + Orthophosphate (R05627, EC 3.6.1.27). Catalysed by undecaprenyl-diphosphatase: AYR47_21675.

Other genes on the map
  mtgA (AYR47_05050): monofunctional biosynthetic peptidoglycan transglycosylase [K03814; EC 2.4.99.28]
  AYR47_09210: peptidase [K05366; EC 2.4.99.28, 3.4.16.4]
  AYR47_02020: penicillin-binding protein 1B [K05365; EC 2.4.99.28, 3.4.16.4]
  AYR47_06760: penicillin-binding protein 1C [K05367; EC 2.4.99.28]
  AYR47_10335: penicillin-binding protein 1C [K05367; EC 2.4.99.28]
  AYR47_12010: cell division protein FtsW [K03588; EC 2.4.99.28]
  AYR47_03200: rod shape-determining protein RodA [K05837; EC 2.4.99.28]
  AYR47_03205: penicillin-binding protein 2 [K05515; EC 3.4.16.4]
  AYR47_16960: penicillin-binding protein 2 [K05515; EC 3.4.16.4]
  AYR47_11985: cell division protein [K03587; EC 3.4.16.4]
  AYR47_03185: D-alanyl-D-alanine carboxypeptidase [K07258; EC 3.4.16.4]
  AYR47_12405: penicillin-binding protein [K07259; EC 3.4.16.4, 3.4.21.-]
  AYR47_29785: D-alanyl-D-alanine carboxypeptidase [K07259; EC 3.4.16.4, 3.4.21.-]

Compounds on the reference map, across all species
UDP-N-acetyl-alpha-D-glucosamine; D-Alanine; trans,trans-Farnesyl diphosphate; UDP-N-acetylmuramoyl-L-alanyl-D-glutamate; D-Alanyl-D-alanine; UDP-N-acetylmuramate; UDP-N-acetylmuramoyl-L-alanine; di-trans,poly-cis-Undecaprenyl diphosphate; UDP-N-acetyl-3-(1-carboxyvinyl)-D-glucosamine; UDPMurNAc(oyl-L-Ala-D-gamma-Glu-L-Lys-D-Ala-D-Ala); MurAc(oyl-L-Ala-D-gamma-Glu-L-Lys-D-Ala-D-Ala)-diphospho-undecaprenol; UDP-N-acetylmuramoyl-L-alanyl-gamma-D-glutamyl-meso-2,6-diaminopimelate; UDP-N-acetylmuramoyl-L-alanyl-D-glutamyl-6-carboxy-L-lysyl-D-alanyl-D-alanine; UDP-N-acetylmuramoyl-L-alanyl-gamma-D-glutamyl-L-lysine; Undecaprenyl-diphospho-N-acetylmuramoyl-(N-acetylglucosamine)-L-alanyl-gamma-D-glutamyl-L-lysyl-D-alanyl-D-alanine; Undecaprenyl-diphospho-N-acetylmuramoyl-(N-acetylglucosamine)-L-alanyl-D-isoglutaminyl-L-lysyl-D-alanyl-D-alanine; Undecaprenyl-diphospho-N-acetylmuramoyl-(N-acetylglucosamine)-L-alanyl-D-isoglutaminyl-L-lysyl-(glycyl)5-D-alanyl-D-alanine; Crosslinked peptidoglycan; Undecaprenyl-diphospho-N-acetylmuramoyl-L-alanyl-D-glutamyl-meso-2,6-diaminopimeloyl-D-alanyl-D-alanine; Undecaprenyl-diphospho-N-acetylmuramoyl-(N-acetylglucosamine)-L-alanyl-D-glutamyl-meso-2,6-diaminopimeloyl-D-alanyl-D-alanine; Undecaprenyl-diphospho-N-acetylmuramoyl-(N-acetylglucosamine)-L-alanyl-D-isoglutaminyl-L-lysyl-(glycyl)-D-alanyl-D-alanine; Undecaprenyl-diphospho-N-acetylmuramoyl-(N-acetylglucosamine)-L-alanyl-D-isoglutaminyl-L-lysyl-(glycyl)3-D-alanyl-D-alanine; Undecaprenyl-diphospho-N-acetylmuramoyl-(N-acetylglucosamine)-L-alanyl-gamma-D-glutamyl-L-lysyl-(L-alanyl-L-alanyl)-D-alanyl-D-alanine; Undecaprenyl-diphospho-N-acetylmuramoyl-(N-acetylglucosamine)-L-alanyl-gamma-D-glutamyl-L-lysyl-(L-alanyl)-D-alanyl-D-alanine; di-trans,poly-cis-Undecaprenyl phosphate; di-trans,poly-cis-Undecaprenol; UDP-N-acetyl-alpha-D-muramoyl-L-alanyl-L-glutamate

Related pathways
  D-Amino acid metabolism; Amino sugar and nucleotide sugar metabolism; Terpenoid backbone biosynthesis
